Organism: Manihot esculenta
Source: MapMan bin assignment (MapMan store resource 540)

Genes assigned to this bin (1):
- LOC110609435 (plant-specific TFIIB-related protein 1)

MapMan bin: RNA biosynthesis > RNA polymerase I-dependent transcription > transcription initiation factor (BRP1)
Identifier: 15.2.2
Parent bin: RNA biosynthesis > RNA polymerase I-dependent transcription
